# Valine, leucine and isoleucine biosynthesis - Leucobacter tenebrionis
KEGG pathway ltn00290
Organism: Leucobacter tenebrionis (Prokaryotes > Bacteria > Actinomycetota > Leucobacter)
The steps and any description are KEGG's general ones. This genome's genes are matched to them by orthology.
Class: Metabolism > Amino acid metabolism

## Valine/isoleucine biosynthesis, pyruvate => valine / 2-oxobutanoate => isoleucine (module M00019, complete in this genome)
1. Pyruvate => (S)-2-Acetolactate. (S)-2-Acetolactate + CO2 <=> 2 Pyruvate (R00226, EC 2.2.1.6). Catalysed by acetolactate synthase I/II/III large subunit: KVY00_03950, KVY00_04265, KVY00_05095, KVY00_08350; acetolactate synthase I/III small subunit: ilvN (KVY00_03945).
2. (S)-2-Acetolactate <=> 3-Hydroxy-3-methyl-2-oxobutanoic acid (R05071, EC 1.1.1.86). Catalysed by ketol-acid reductoisomerase: ilvC (KVY00_03940).
3. 3-Hydroxy-3-methyl-2-oxobutanoic acid <=> (R)-2,3-Dihydroxy-3-methylbutanoate. (R)-2,3-Dihydroxy-3-methylbutanoate + NADP+ <=> 3-Hydroxy-3-methyl-2-oxobutanoic acid + NADPH + H+ (R04440, EC 1.1.1.86). Catalysed by ketol-acid reductoisomerase: ilvC.
- Alternative to steps 2-3: (S)-2-Acetolactate => (R)-2,3-Dihydroxy-3-methylbutanoate. (R)-2,3-Dihydroxy-3-methylbutanoate + NADP+ <=> (S)-2-Acetolactate + NADPH + H+ (R04439, EC 1.1.1.86). Catalysed by ketol-acid reductoisomerase: ilvC.
4. (R)-2,3-Dihydroxy-3-methylbutanoate => 3-Methyl-2-oxobutanoic acid. (R)-2,3-Dihydroxy-3-methylbutanoate <=> 3-Methyl-2-oxobutanoic acid + H2O (R04441, EC 4.2.1.9). Catalysed by dihydroxy-acid dehydratase: ilvD (KVY00_03955).
5. 3-Methyl-2-oxobutanoic acid => L-Valine. L-Valine + 2-Oxoglutarate <=> 3-Methyl-2-oxobutanoic acid + L-Glutamate (R01214, EC 2.6.1.42). Catalysed by branched-chain amino acid aminotransferase: KVY00_15025.
6. New starting compound: 2-Oxobutanoate => (S)-2-Aceto-2-hydroxybutanoate. Pyruvate + 2-Oxobutanoate <=> (S)-2-Aceto-2-hydroxybutanoate + CO2 (R08648, EC 2.2.1.6). Catalysed by acetolactate synthase I/II/III large subunit: KVY00_03950, KVY00_04265, KVY00_05095, KVY00_08350; acetolactate synthase I/III small subunit: ilvN.
7. (S)-2-Aceto-2-hydroxybutanoate <=> (R)-3-Hydroxy-3-methyl-2-oxopentanoate (R05069, EC 1.1.1.86). Catalysed by ketol-acid reductoisomerase: ilvC.
8. (R)-3-Hydroxy-3-methyl-2-oxopentanoate <=> (R)-2,3-Dihydroxy-3-methylpentanoate. (R)-2,3-Dihydroxy-3-methylpentanoate + NADP+ <=> (R)-3-Hydroxy-3-methyl-2-oxopentanoate + NADPH + H+ (R05068, EC 1.1.1.86). Catalysed by ketol-acid reductoisomerase: ilvC.
9. (R)-2,3-Dihydroxy-3-methylpentanoate => (S)-3-Methyl-2-oxopentanoic acid. (R)-2,3-Dihydroxy-3-methylpentanoate <=> (S)-3-Methyl-2-oxopentanoic acid + H2O (R05070, EC 4.2.1.9). Catalysed by dihydroxy-acid dehydratase: ilvD.
10. (S)-3-Methyl-2-oxopentanoic acid => L-Isoleucine. L-Isoleucine + 2-Oxoglutarate <=> (S)-3-Methyl-2-oxopentanoic acid + L-Glutamate (R02199, EC 2.6.1.42). Catalysed by branched-chain amino acid aminotransferase: KVY00_15025.

## Leucine biosynthesis, 2-oxoisovalerate => 2-oxoisocaproate (module M00432, complete in this genome)
1. 3-Methyl-2-oxobutanoic acid + Acetyl-CoA => alpha-Isopropylmalate. alpha-Isopropylmalate + CoA <=> Acetyl-CoA + 3-Methyl-2-oxobutanoic acid + H2O (R01213, EC 2.3.3.13). Catalysed by 2-isopropylmalate synthase: leuA (KVY00_01755), KVY00_02575.
2. alpha-Isopropylmalate <=> (2R,3S)-3-Isopropylmalate. alpha-Isopropylmalate <=> 2-Isopropylmaleate + H2O (R03968, EC 4.2.1.33). Catalysed by 3-isopropylmalate/(R)-2-methylmalate dehydratase large subunit: leuC (KVY00_02345); 3-isopropylmalate/(R)-2-methylmalate dehydratase small subunit: leuD (KVY00_02340). Then: (2R,3S)-3-Isopropylmalate <=> 2-Isopropylmaleate + H2O (R04001, EC 4.2.1.33). Catalysed by 3-isopropylmalate/(R)-2-methylmalate dehydratase large subunit: leuC; 3-isopropylmalate/(R)-2-methylmalate dehydratase small subunit: leuD.
3. (2R,3S)-3-Isopropylmalate => 4-Methyl-2-oxopentanoate. (2R,3S)-3-Isopropylmalate + NAD+ <=> (2S)-2-Isopropyl-3-oxosuccinate + NADH + H+ (R04426, EC 1.1.1.85). Catalysed by 3-isopropylmalate dehydrogenase: KVY00_11700, KVY00_15020. Then: 4-Methyl-2-oxopentanoate + CO2 <=> (2S)-2-Isopropyl-3-oxosuccinate (R01652). Non-enzymatic.

## Isoleucine biosynthesis, pyruvate => 2-oxobutanoate (module M00535, partly present)
1. Pyruvate => (R)-2-Methylmalate. Reaction R07399. No gene is listed for this step.
2. (R)-2-Methylmalate => 2-Methylmaleate. (R)-2-Methylmalate <=> 2-Methylmaleate + H2O (R03896, EC 4.2.1.35). Catalysed by 3-isopropylmalate/(R)-2-methylmalate dehydratase large subunit: leuC; 3-isopropylmalate/(R)-2-methylmalate dehydratase small subunit: leuD.
3. 2-Methylmaleate => D-erythro-3-Methylmalate. 2-Methylmaleate + H2O <=> D-erythro-3-Methylmalate (R03898, EC 4.2.1.35). Catalysed by 3-isopropylmalate/(R)-2-methylmalate dehydratase large subunit: leuC; 3-isopropylmalate/(R)-2-methylmalate dehydratase small subunit: leuD.
4. D-erythro-3-Methylmalate => 2-Oxobutanoate. 2-Oxobutanoate + CO2 + NADH + H+ <=> D-erythro-3-Methylmalate + NAD+ (R00994, EC 1.1.1.85). Catalysed by 3-isopropylmalate dehydrogenase: KVY00_11700, KVY00_15020.

## Further reactions
- L-Threonine => 2-Oxobutanoate. L-Threonine <=> 2-Oxobutanoate + Ammonia (R00996, EC 4.3.1.19). Catalysed by threonine dehydratase: ilvA (KVY00_11325).
- 3-Methyl-2-oxobutanoic acid <=> L-Valine. L-Valine + Pyruvate <=> 3-Methyl-2-oxobutanoic acid + L-Alanine (R01215, EC 2.6.1.66). Catalysed by alanine-synthesizing transaminase: KVY00_08505.
- L-Leucine <=> 4-Methyl-2-oxopentanoate. L-Leucine + 2-Oxoglutarate <=> 4-Methyl-2-oxopentanoate + L-Glutamate (R01090, EC 2.6.1.42). Catalysed by branched-chain amino acid aminotransferase: KVY00_15025.

## Modules complete in this genome
- Valine/isoleucine biosynthesis, pyruvate => valine / 2-oxobutanoate => isoleucine (M00019)
- Isoleucine biosynthesis, threonine => 2-oxobutanoate => isoleucine (M00570)
- Leucine biosynthesis, 2-oxoisovalerate => 2-oxoisocaproate (M00432)
